JUN: predicted functional interactions
Reactome functional interaction network. Organism: Homo sapiens.

JUN has a predicted functional interaction (classifier score) with ACTA2 (0.89), ACTL6A (0.89), ATF4 (0.93), ATF7 (0.95), BATF (0.91), BATF2 (0.91), CASP9 (0.92), CCNB1 (0.90), CDC73 (0.89), CEBPG (0.89), CHEK1 (0.90), CTBP1 (0.91), CUX1 (0.89), DAXX (0.89), DDX3X (0.89), DHX36 (0.88), EDF1 (0.92), EGFR (0.91), FOXC1 (0.93), GABARAP (0.89), HIVEP3 (0.91), HRAS (0.94), HSPA8 (0.89), ITCH (0.91), JDP2 (0.91), MAP1LC3A (0.89), MDM2 (0.90), MED4 (0.89), MRE11 (0.89), NCOR1 (0.91), NFKB1 (0.90), NFKBIA (0.88), PHB2 (0.88), PLK1 (0.91), PML (0.90), PSMC3 (0.89), RACK1 (0.89), RPL23 (0.89), RPL6 (0.89), RPS3A (0.89), RUNX1 (0.89), SIRT1 (0.93), SMARCA2 (0.94), SMARCA4 (0.89), SMARCB1 (0.94), SMARCD1 (0.89), SMARCD2 (0.89), SMARCD3 (0.89), STAT6 (0.88), TAF1 (0.89), TAF9 (0.89), TBP (0.89), TEAD1 (0.92), TERF2IP (0.89), TFAM (0.93).